One subsystem of Path2Models BMID000000141085, a genome-scale metabolic model of Emericella nidulans (strain FGSC A4 / ATCC 38163 / CBS 112.46 / NRRL 194 / M139): 2 reactions and 3 genes.
The model assigns no subsystems; reactions are grouped by the KEGG pathway of their KEGG reaction, so a group may be only a fragment of its pathway. Arrows are two-way because the pipeline did not curate directions.

1. 4-fluorocatechol:oxygen 1,2-oxidoreductase, EC 1.13.11.1
   2 H(+) + 3-Fluoro-cis,cis-muconate <=> dioxygen + 4-Fluorocatechol  (intracellular)
   Genes: AN4532_2

2. 4-fluoromuconolactone lactonohydrolase, EC 3.1.1.45
   H2O + 4-Fluoromuconolactone <=> 2 H(+) + maleylacetate + fluoride  (intracellular)
   Genes: AN5184_2 or AN5376_2

Genes: AN4532_2, AN5184_2, AN5376_2

Subsystem: Fluorobenzoate degradation